Teichoic acid biosynthesis - Mesorhizobium huakuii
KEGG pathway mhua00552
Organism: Mesorhizobium huakuii (Prokaryotes > Bacteria > Alphaproteobacteria > Mesorhizobium)
Derived from the reference map by orthology, which does not show that the pathway is active here.
Class: Metabolism > Glycan biosynthesis and metabolism

## Reactions
di-trans,poly-cis-Undecaprenyl diphosphate => di-trans,poly-cis-Undecaprenyl phosphate. di-trans,poly-cis-Undecaprenyl diphosphate + H2O <=> di-trans,poly-cis-Undecaprenyl phosphate + Orthophosphate (R05627, EC 3.6.1.27). Catalysed by undecaprenyl-diphosphatase: MCHK_1917, MCHK_5771.
